L-arginine biosynthesis in Marmota monax

Class: Amino-acid biosynthesis. Proteins placed by automatic annotation (unreviewed entries).

Sub-pathway: L-arginine from L-ornithine and carbamoyl phosphate
Step 2 of 3: argininosuccinate synthase (EC 6.3.4.5). Genes: MONAX_5E032146 (A0A5E4BHX8)
  L-citrulline + L-aspartate + ATP = 2-(N(omega)-L-arginino)succinate + AMP + diphosphate + H(+) [RHEA:10932]
